4 hydroxyphenylacetate catabolism in Carboxydocella sporoproducens DSM 16521
Subsystem of EMBL GEMs Carboxydocella sporoproducens DSM 16521, a genome-scale metabolic model of Carboxydocella sporoproducens DSM 16521. It holds 6 reactions and 2 genes.
The model file names no subsystems; reactions are grouped by the subsystem or pathway that their identifiers have in BiGG, VMH, KEGG or MetaCyc, so a group may be only a fragment of its pathway.

1. 3 4 dihydroxyphenylacetate 2 3 dioxygenase, EC 1.13.11.15
   O2 + 3-4-Dihydroxyphenylacetate -> H+ + 2-Hydroxy-5-carboxymethylmuconate-Semialdehyde  (cytosol)
   Genes: WP_078665926.1

2. 4 carboxy 2 hydroxymuconate 6 semialdehyde dehydrogenase, EC 1.2.1.60
   H2O + NAD+ + 2-Hydroxy-5-carboxymethylmuconate-Semialdehyde -> 2 H+ + NADH + 5-Carboxymethyl-2-hydroxymuconate  (cytosol)

3. 5 carboxymethyl 2 hydroxymuconate delta isomerase, EC 5.3.3.10
   5-Carboxymethyl-2-hydroxymuconate -> 5-Carboxy-2-oxohept-3-enedioate  (cytosol)

4. 5 carboxy 2 oxohept 3 enedioate decarboxylation
   H+ + 5-Carboxy-2-oxohept-3-enedioate -> CO2 + 2-Hydroxyhepta-2-4-dienedioate  (cytosol)
   Genes: WP_078665491.1

5. 2hh24dd hydratase
   H2O + 2-Hydroxyhepta-2-4-dienedioate -> 4-Hydroxy-2-ketopimelate  (cytosol)

6. 4h2kpi Lyase, EC 4.1.2.52
   4-Hydroxy-2-ketopimelate -> Pyruvate + Succinic semialdehyde  (cytosol)

Genes: WP_078665926.1, WP_078665491.1